EMBL GEMs Lutibacter flavus DSM 27993: Exchange and demand reactions
Organism: Lutibacter flavus DSM 27993
142 reactions.

Boundary reactions, extracellular space, both ways: D-Glucose; H2O; 1,4-alpha-D-glucan; H+; 3,4-Dihydroxybenzoate; L-Leucine; 3-Methylbutanoic acid; 3-Oxoadipate; 4-Aminobenzoate; L-Alanine; Chloride; L-alanine-D-glutamate-meso-2,6-diaminoheptanedioate-D-alanine; 5-Dehydro-D-gluconate; Dextrin; L-Arabinose; L Arabinitol; Acetaldehyde; Acetate; Phosphate; Adenosine; Ammonium; Adenine; 2-Oxoglutarate; L-Malate; L-Asparagine; L-Cysteine; D-Alanine; L-Glutamine; Glycine; L-Arginine; Cys-Gly; Maltose; Amylose (n=300 repeat units, alpha-1,4-glc); N-Acetyl-D-glucosamine(anhydrous)N-Acetylmuramic acid; D Arabinose; Fe3+; Arsenite; Arsenate; Potassium; L-Proline; Cellobiose; Methanol; Butyrate (n-C4:0); Calcium; Cellulose (n=4 repeating units); Citrate; Magnesium; Mn2+; Co2+; Zinc; Succinate; Formate; Oxalate; CO2; Cu2+; O2; L-Glutamate; Cytidine; Deoxyadenosine; Deoxycytidine; D-Serine; Deoxyuridine; Celluose (n=500 repeating units, beta-1,4 glc); D-Galacturonate; Ethanol; H2; Fe2+; L-Fucose; Fumarate; D-Glucose 1-phosphate; Sn-Glycero-3-phosphoethanolamine; Alpha-D-Galactose 1-phosphate; D-Galactose; D-Galactarate; Galactomannan(n=4 repeat units mannose, alpha-1,4 man); Galactomannan (n=600 repeat units mannose, alpha-1,4 man); Galactomannan(n=6 repeat units mannose, alpha-1,4 man); Galactitol; Reduced glutathione; D-Gluconate; Glucomannan (n=4 repeat units, glc beta-1,4 man); Glucomannan (n=600 repeat units, glc beta-1,4 man); Glucomannan (n=6 repeat units, glc beta-1,4 man); D-Glucuronate; Beta-1,3/1,4-glucan (Barley, n=1500, Glc beta1->3,4 Glc); Beta-1,3/1,4-glucan (Barley, n=6, Glc beta1->3,4 Glc); Beta-1,3/1,4-glucan (Barley, n=4, Glc beta1->3,4 Glc); D-Glyceraldehyde; Glycolate; Glycogen (n=1500 repeat units) (glc alpha 1,4/6 glc); Glycerol; Oxidized glutathione; Hydrogen peroxide; Guanine; Hydrogen sulfide; 4-Hydroxyphenylacetate; Hypoxanthine; L-Idonate; L-Isoleucine; Myo-Inositol; KDO(2)-lipid IV(A); Alpha L Arabinan; Lactose; L-alanine-L-glutamate; L-Lactate; Laminaribiose; Laminarin (n=30 repeat units, beta -1,3 glc); Maltoheptaose; Undecaprenyl diphosphate; Nitrite; Nitrate; Uridine; Phenylacetic acid; Propionate (n-C3:0); L-Prolinylglycine; Pyruvate; Sulfate; L-Valine; Raffinose; Spermidine; Salmochelin-S4-Fe-III; Salmochelin-S4; D-Sorbitol; Sulfur; D-tartrate; Thiamin; Thymidine; Toluene; Undecaprenyl phosphate; Uracil; Xanthine; Xylan (12 backbone units, 3 glcur side chain); Xylan (4 backbone units, 1 glcur side chain); Xylan (8 backbone units, 2 glcur side chain); Xylotriose; D-Xylose; Xylobiose; L-Xylulose.

Boundary reactions, cytosol, leaves the system: 5'-deoxyribose; Heme O; Lipoate (protein bound); Siroheme.